RNA biosynthesis > transcriptional regulation > transcription factor (C3H-ZF)
Trochodendron aralioides, MapMan bin assignment (PLAZA 5.0)

Identifier: 15.5.16
Parent bin: RNA biosynthesis > transcriptional regulation

Genes assigned to this bin (63):
TAR375G0046, TAR629G1595, TAR629G2728, TAR636G1965, TAR629G3127, TAR365G1132, TAR381G0737, TAR624G1226, TAR624G1163, TAR623G1769, TAR362G0552, TAR624G0700, TAR624G0143, TAR375G1020, TAR633G0572, TAR365G0513, TAR371G0438, TAR636G1890, TAR627G0456, TAR372G0002, TAR375G0479, TAR626G0199, TAR625G1385, TAR627G0196, TAR626G1271,
TAR636G0488, TAR624G0774, TAR626G0775, TAR629G0256, TAR625G0023, TAR636G1321, TAR636G0280, TAR622G0447, TAR633G1867, TAR636G1844, TAR626G0331, TAR376G0938, TAR626G0179, TAR636G0714, TAR636G3257, TAR633G2460, TAR633G0033, TAR374G0354, TAR624G0724, TAR375G0425, TAR353G0003, TAR623G1134, TAR369G0852, TAR636G2048, TAR362G0496,
TAR626G0365, TAR633G0858, TAR374G0062, TAR628G1562, TAR622G0715, TAR626G0353, TAR636G0680, TAR633G2643, TAR625G0420, TAR383G0297, TAR392G0001, TAR629G3515, TAR636G1733
